Pentose and glucuronate interconversions in Mycobacterium simulans
Subsystem of 627089.4 (emmamglass/ProbioticsAndWomensHealth), a genome-scale metabolic model of Mycobacterium simulans. It holds 9 reactions and 22 genes.
The model file names no subsystems; reactions are grouped by the subsystem or pathway that their identifiers have in BiGG, VMH, KEGG or MetaCyc, so a group may be only a fragment of its pathway.
The model names genes by KEGG entries, such as mmi:MMAR_4322. These are probably homologs, not this organism's own genes.

reaction | equation | compartment | EC | gene rule | PMID
2,5-dioxopentanoate:NADP+ 5-oxidoreductase | 2,5-Dioxopentanoate + H2O + NADP <-> NADPH + 2-Oxoglutarate + 2 H+ | cytosol | 1.2.1.26, 1.2.1.3 | mmi:MMAR_4322 or mkn:MKAN_16665 or mit:OCO_12500 or mkn:MKAN_20970 or pspw:BJG93_18705 or mkn:MKAN_09825 or mhad:B586_01640 or mkn:MKAN_11260 or mrh:MycrhN_2723 or mkn:MKAN_05790 | -
D-xylose:NADP+ 1-oxidoreductase | beta-D-Xylose + NADP <-> D-Xylonolactone + NADPH + H+ | cytosol | 1.1.1.179 | plw:D5F53_10085 | -
D-xylose:NAD+ 1-oxidoreductase | NAD + beta-D-Xylose <-> NADH + H+ + D-Xylonolactone | cytosol | 1.1.1.121 | plw:D5F53_10085 | -
2-Dehydro-3-Deoxy-D-Pentonate Glycolaldehyde-Lyase (Pyruvate-Forming) | 2-Dehydro-3-deoxy-D-xylonate <-> Pyruvate + Glycolaldehyde | cytosol | 4.1.2.28 | skl:C7J89_02195 | -
2-Dehydro-3-deoxy-D-gluconate:NAD+ 5-oxidoreductase | 2-keto-3-deoxygluconate + NAD <-> 2,5-Diketo-3-deoxy-D-gluconate + NADH + H+ | cytosol | 1.1.1.125, 1.1.1.127 | now:GBF35_26585 or sesp:BN6_19300 or mtc:MT1753.1 | -
2,3-cis-polyol(DPN) dehydrogenase (C3-5) | Xylitol + NAD <-> D-Lyxulose + NADH + H+ | cytosol | 1.1.1.9 | bcoh:BC6307_19015 or bsol:FSW04_02200 or gob:Gobs_2793 | -
Xylulokinase | ATP + D-Lyxulose <-> ADP + H+ + D-Xylulose5-phosphate | cytosol | 2.7.1.17 | mcx:BN42_20488 | -
Ribulose Phosphate 3 Epimerase | L-ribulose-5-phosphate <-> L-Xylulose 5-phosphate | cytosol | 5.-.-.-, 5.1.3.1, 5.1.3.22 | mmi:MMAR_2510 | -
GALU | UTP + Glucose-1-phosphate <-> PPi + UDP-glucose | cytosol | 2.7.7.9 | dao:Desac_2149 or mmi:MMAR_4521 | -

Genes: mmi:MMAR_4322, mkn:MKAN_16665, mit:OCO_12500, mkn:MKAN_20970, pspw:BJG93_18705, mkn:MKAN_09825, mhad:B586_01640, mkn:MKAN_11260, mrh:MycrhN_2723, mkn:MKAN_05790, plw:D5F53_10085, skl:C7J89_02195, now:GBF35_26585, sesp:BN6_19300, mtc:MT1753.1, bcoh:BC6307_19015, bsol:FSW04_02200, gob:Gobs_2793, mmi:MMAR_2510, mcx:BN42_20488, dao:Desac_2149, mmi:MMAR_4521